Pathway: Glycosphingolipid biosynthesis - globo and isoglobo series - Petromyzon marinus (sea lamprey)
KEGG pathway pmrn00603
Organism: Petromyzon marinus (sea lamprey) (Eukaryotes > Animals > other Vertebrates > Jawless fishes)
Genes are placed on KEGG's reference pathway by orthology. The organism may not use every step.
Class: Metabolism > Glycan biosynthesis and metabolism

[Reactions]
Lactosylceramide => iGb3-Cer. UDP-D-galactose + Lactosylceramide <=> UDP + iGb3-Cer (R11320, EC 2.4.1.87). Catalysed by alpha-1,3-galactosyltransferase 2: 116938936, 116939603, 116950227.
iGb4-Cer => (Gal)2 (GalNAc)2 (Glc)1 (Cer)1. UDP-N-acetyl-D-galactosamine + iGb4-Cer <=> UDP + G02977 (R11322, EC 2.4.1.88). Catalysed by globoside alpha-N-acetylgalactosaminyltransferase: 116950634.
Globotriaosylceramide => Lactosylceramide. H2O + Globotriaosylceramide <=> D-Galactose + Lactosylceramide (R05961, EC 3.2.1.22). Catalysed by alpha-galactosidase: GLA (116943621).
Globoside => Globotriaosylceramide. H2O + Globoside <=> N-Acetyl-D-galactosamine + Globotriaosylceramide (R05963, EC 3.2.1.52). Catalysed by hexosaminidase: 116939875.
Galactosylgloboside => Monosialylgalactosylgloboside. CMP-N-acetylneuraminate + Galactosylgloboside <=> CMP + Monosialylgalactosylgloboside (R05967, EC 2.4.3.2). Catalysed by beta-galactoside alpha-2,3-sialyltransferase (sialyltransferase 4B): 116940480, ST3GAL2 (116944181).
Monosialylgalactosylgloboside => V3(NeuAc)2-Gb5Cer. Monosialylgalactosylgloboside + CMP-N-acetylneuraminate <=> V3(NeuAc)2-Gb5Cer + CMP (R13175, EC 2.4.3.8). Catalysed by alpha-N-acetylneuraminate alpha-2,8-sialyltransferase (sialyltransferase 8A): ST8SIA1 (103091726).
Globoside => Forssman antigen. UDP-N-acetyl-D-galactosamine + Globoside <=> UDP + Forssman antigen (R05965, EC 2.4.1.88). Catalysed by globoside alpha-N-acetylgalactosaminyltransferase: 116950634.
Forssman antigen => Globoside. H2O + Forssman antigen <=> N-Acetyl-D-galactosamine + Globoside (R05966, EC 3.2.1.49). Catalysed by alpha-N-acetylgalactosaminidase: NAGA (116946153).
